Organism: Ceraceosorus bombacis. Proteins placed by automatic annotation (unreviewed entries).

Sub-pathway: (R)-mevalonate from acetyl-CoA
Step 3 of 3: hydroxymethylglutaryl-CoA reductase (NADPH) (EC 1.1.1.34). Genes: A0A0P1BEA9
  (R)-mevalonate + 2 NADP(+) + CoA = (3S)-3-hydroxy-3-methylglutaryl-CoA + 2 NADPH + 2 H(+) [RHEA:15989]

Pathway: (R)-mevalonate biosynthesis (metabolic intermediate biosynthesis) in Ceraceosorus bombacis.
